A KEGG organism pathway
Organism: Sphingorhabdus lacus (Prokaryotes > Bacteria > Alphaproteobacteria > Sphingorhabdus)
Projected from a reference pathway through KEGG orthologs, so not all of it need apply to this organism.
Only part of this genome's gene assignments is listed here.

## Reactions
epsilon-Caprolactone => 6-Hydroxyhexanoic acid. epsilon-Caprolactone + H2O <=> 6-Hydroxyhexanoic acid (R03751, EC 3.1.1.17). Catalysed by gluconolactonase: EUU25_11260.
5-Carboxy-2-pentenoyl-CoA => (3S)-3-Hydroxyadipyl-CoA. 5-Carboxy-2-pentenoyl-CoA + H2O <=> (3S)-3-Hydroxyadipyl-CoA (R06942, EC 4.2.1.17). Catalysed by enoyl-CoA hydratase: EUU25_01235; 3-hydroxyacyl-CoA dehydrogenase / enoyl-CoA hydratase / 3-hydroxybutyryl-CoA epimerase: EUU25_02525.
(3S)-3-Hydroxyadipyl-CoA => 3-Oxoadipyl-CoA. (3S)-3-Hydroxyadipyl-CoA + NAD+ <=> 3-Oxoadipyl-CoA + NADH + H+ (R06941, EC 1.1.1.35). Catalysed by 3-hydroxyacyl-CoA dehydrogenase / enoyl-CoA hydratase / 3-hydroxybutyryl-CoA epimerase: EUU25_02525.
Cyclohexyl isocyanide => N-Cyclohexylformamide. N-Cyclohexylformamide <=> Cyclohexyl isocyanide + H2O (R05771, EC 4.2.1.103). Catalysed by cyclohexyl-isocyanide hydratase: EUU25_15695.

This pathway is Caprolactam degradation - Sphingorhabdus lacus.
KEGG pathway slaa00930
Class: Metabolism > Xenobiotics biodegradation and metabolism
